Chromatin organisation > DNA methylation > RNA-directed DNA methylation (RdDM) pathway > DNA methylation accessory complex (DDR) > component DMS3
Schrenkiella parvula, MapMan bin assignment (PLAZA 5.0)

Identifier: 12.5.1.14.2
Parent bin: Chromatin organisation > DNA methylation > RNA-directed DNA methylation (RdDM) pathway > DNA methylation accessory complex (DDR)

Genes assigned to this bin (1):
- Sp5g12830
